Organism: Thaumasiovibrio subtropicus C4V358, genome GCF_019703835.1 (Gammaproteobacteria); 2 of 15 orthologous groups of one pathway present.

- NuoL, Membrane H+-translocase/NADH:ubiquinone oxidoreductase subunit 5 (chain L)/Multisubunit Na+/H+ antiporter, MnhA subunit (COG1009; EC 7.1.1.2): TSUB_RS08060 (WP_087026426.1, 891 aa)
  a ubiquinone + NADH + 5 H(+)(in) = a ubiquinol + NAD(+) + 4 H(+)(out)
- NuoI, Formate hydrogenlyase subunit 6/NADH:ubiquinone oxidoreductase 23 kD subunit (chain I) (COG1143; EC 7.1.1.2): TSUB_RS03395 (WP_087025276.1, 84 aa), TSUB_RS03990 (WP_087017009.1, 161 aa)
  a ubiquinone + NADH + 5 H(+)(in) = a ubiquinol + NAD(+) + 4 H(+)(out)
Not found in this genome: NuoB (COG0377), NuoD (COG0649), NuoK (COG0713), NuoA (COG0838), NuoJ (COG0839), NuoC (COG0852), NuoH (COG1005), NuoN (COG1007), NuoM (COG1008), NuoG (COG1034), NuoF (COG1894), NuoE (COG1905), NDUFA12 (COG3761)

Pathway or system: NADH dehydrogenase.
